Organism: Homo sapiens
Evidence: text mining, prediction, high-throughput screens or automatic expansion of pathway diagrams; not curated as such by hand

Text-mined or predicted regulation:
Transcription factors without a cited paper, each regulates transcription of [this gene product]: CEBPA, EGR1, ETS1, FOXA1, FOXP1, STAT1, VDR [PAZAR, DoRothEA confidence D]; E2F4, SPI1 [ARACNe-GTEx, PAZAR, DoRothEA confidence D]; KMT2B [ARACNe-GTEx, ReMap, DoRothEA confidence C]; SREBF2, STAT5A, TGIF2, ZFX, ZNF207 [ReMap, DoRothEA confidence D]; TFAP2C [HOCOMOCO, PAZAR, DoRothEA confidence C]; THAP1 [JASPAR, ReMap, DoRothEA confidence C]

Target: PPP6R1
Identifier: Q9UPN7
Protein name: Serine/threonine-protein phosphatase 6 regulatory subunit 1